Organism: Pisum sativum
Source: MapMan bin assignment (PLAZA 5.0)

Genes assigned to this bin (62):
Psat0s1132g0160, Psat0s1953g0400, Psat0s1972g0040, Psat0s2193g0120, Psat0s2446g0040, Psat0s25g0040, Psat0s2707g0040, Psat0s3815g0040, Psat0s3815g0080, Psat1g016320, Psat1g019760, Psat1g022440, Psat1g139200, Psat1g147240, Psat1g192160, Psat1g192200, Psat2g004720, Psat2g025400, Psat2g029560, Psat2g029600, Psat2g075600, Psat2g075720, Psat2g143760, Psat3g019720, Psat3g105720,
Psat3g151560, Psat3g151600, Psat3g154120, Psat3g185520, Psat3g189440, Psat3g201800, Psat4g037800, Psat4g091560, Psat4g206760, Psat5g046400, Psat5g046520, Psat5g054440, Psat5g080960, Psat5g081040, Psat5g107760, Psat5g109400, Psat5g113000, Psat5g130880, Psat5g194880, Psat5g281240, Psat6g016000, Psat6g022120, Psat6g022200, Psat6g092800, Psat6g181160,
Psat6g185120, Psat6g185320, Psat7g111360, Psat7g128480, Psat7g149240, Psat7g177840, Psat7g191360, Psat7g191920, Psat7g196040, Psat7g197360, Psat7g237320, Psat7g237400

MapMan bin: Protein homeostasis > proteolysis > serine-type peptidase activities > S10-class serine carboxypeptidase (SCPL)
Identifier: 19.4.2.2
Parent bin: Protein homeostasis > proteolysis > serine-type peptidase activities
